Organism: Aegilops tauschii
Source: MapMan bin assignment (PLAZA 5.0)

Genes assigned to this bin (1):
- AET7Gv20941100

MapMan bin: DNA damage response > homologous recombination repair (HR) > BRCC DNA-damage response complex > component RAD51
Identifier: 14.3.2.4
Parent bin: DNA damage response > homologous recombination repair (HR) > BRCC DNA-damage response complex
